A KEGG organism pathway
Organism: Vicugna pacos (alpaca) (Eukaryotes > Animals > Mammals > Artiodactyla)
Genes are placed on KEGG's reference pathway by orthology. The organism may not use every step.

[Interactions and regulation (reference wiring, genes placed by orthology)]
* L-Noradrenaline activates ADRB1/ADRB2/ADRB3 and ADRA1A/ADRA1B/ADRA1D.
* ADRB1/ADRB2/ADRB3 activates GNAS/102533381 [GNAS].
* GNAS/102533381 [GNAS] activates ADCY1 group (ADCY1, ADCY2, ADCY3, ADCY4, ADCY5, ADCY6, ADCY7, ADCY8, ADCY9).
* ADCY1 group activates 3',5'-Cyclic AMP.
* 3',5'-Cyclic AMP activates PRKACB/PRKACA.
* PRKACB/PRKACA acts indirectly on VAMP2.
* ADRA1A/ADRA1B/ADRA1D activates 102536841 [GNAQ].
* 102536841 [GNAQ] activates PLCB1 group (PLCB1, PLCB4, PLCB2, PLCB3).
* PLCB1 group activates Diacylglycerol and D-myo-Inositol 1,4,5-trisphosphate.
* Diacylglycerol activates PRKCA/PRKCB/PRKCG.
* D-myo-Inositol 1,4,5-trisphosphate activates ITPR1/ITPR2/ITPR3.
* Acetylcholine activates CHRM3.
* CHRM3 activates 102536841 [GNAQ].
* Calcium cation activates CALM2 group (CALM2, CALM3, CALM1, CALML5, CALML4, 102532310 [CALM]).
* Calcium cation acts indirectly on KCNN4, KCNMA1, BEST2 and AQP5.
* CALM2 group activates NOS1.
* NOS1 activates Nitric oxide.
* Nitric oxide activates GUCY1A2 group (GUCY1A2, GUCY1A1, GUCY1B1, 102533514 [GUCY1B]).
* GUCY1A2 group activates 3',5'-Cyclic GMP.
* 3',5'-Cyclic GMP activates PRKG1/PRKG2.
* PRKG1/PRKG2 activates CD38/BST1.
* CD38/BST1 activates Cyclic ADP-ribose.
* Cyclic ADP-ribose activates RYR3.
* AQP5 changes state to AQP5.

[Genes]
* 102539440: pancreatic alpha-amylase [K01176; EC 3.2.1.1]
* CD38 (102538359): ADP-ribosyl cyclase/cyclic ADP-ribose hydrolase 1 [K01242; EC 3.2.2.6, 2.4.99.20]
* FXYD2 (116276751): sodium/potassium-transporting ATPase subunit gamma isoform X1 [K01538]
* ATP1A3 (102529041): sodium/potassium-transporting ATPase subunit alpha-3 [K01539; EC 7.2.2.13]
* ATP1A1 (102537426): sodium/potassium-transporting ATPase subunit alpha-1 [K01539; EC 7.2.2.13]
* ATP1A2 (102542176): sodium/potassium-transporting ATPase subunit alpha-2 isoform X1 [K01539; EC 7.2.2.13]
* ATP1A4 (102542760): sodium/potassium-transporting ATPase subunit alpha-4 [K01539; EC 7.2.2.13]
* ATP1B3 (102525104): sodium/potassium-transporting ATPase subunit beta-3 [K01540]
* ATP1B1 (102527589): sodium/potassium-transporting ATPase subunit beta-1 [K01540]
* ATP1B2 (102530700): sodium/potassium-transporting ATPase subunit beta-2 [K01540]
* ATP1B4 (102541677): protein ATP1B4 isoform X1 [K01540]
* CALM2 (102531096): calmodulin-2 [K02183]
* 102532310: calmodulin-like [K02183]
* CALM3 (102533842): calmodulin-3 [K02183]
* CALM1 (102539425): calmodulin-1 [K02183]
* CALML5 (102542241): calmodulin-like protein 5 [K02183]
* CALML4 (102544854): LOW QUALITY PROTEIN: calmodulin-like protein 4 [K02183]
* PRKCA (102541926): protein kinase C alpha type isoform X2 [K02677; EC 2.7.11.13]
* CHRM3 (102538039): muscarinic acetylcholine receptor M3 [K04131]
* ADRA1A (102536724): LOW QUALITY PROTEIN: alpha-1A adrenergic receptor [K04135]
* ADRA1B (102530039): alpha-1B adrenergic receptor [K04136]
* ADRA1D (102539908): LOW QUALITY PROTEIN: alpha-1D adrenergic receptor [K04137]
* ADRB1 (116282527): beta-1 adrenergic receptor [K04141]
* ADRB2 (102527743): beta-2 adrenergic receptor [K04142]
* ADRB3 (102546133): beta-3 adrenergic receptor [K04143]
* PRKACB (102528179): cAMP-dependent protein kinase catalytic subunit beta isoform X1 [K04345; EC 2.7.11.11]
* PRKACA (102534902): cAMP-dependent protein kinase catalytic subunit alpha [K04345; EC 2.7.11.11]
* GNAS (102528916): LOW QUALITY PROTEIN: neuroendocrine secretory protein 55 [K04632]
* 102533381: LOW QUALITY PROTEIN: guanine nucleotide-binding protein G(s) subunit alpha isoforms XLas [K04632]
* 102536841: guanine nucleotide-binding protein G(q) subunit alpha [K04634]
* KCNMA1 (102546173): potassium large conductance calcium-activated channel subfamily M alpha member 1 [K04936]
* KCNN4 (102545971): potassium intermediate/small conductance calcium-activated channel subfamily N member 4 [K04945]
* ITPR1 (102535688): LOW QUALITY PROTEIN: inositol 1,4,5-trisphosphate receptor type 1 [K04958]
* ITPR2 (102529461): inositol 1,4,5-trisphosphate receptor type 2 [K04959]
* ITPR3 (102527986): inositol 1,4,5-trisphosphate receptor type 3 isoform X1 [K04960]
* RYR3 (102529827): ryanodine receptor 3 [K04963]
* TRPV6 (102526200): transient receptor potential cation channel subfamily V member 6 [K04975]
* SLC9A1 (102531731): sodium/hydrogen exchanger 1 [K05742]
* ATP2B1 (102525650): plasma membrane calcium-transporting ATPase 1 isoform X2 [K05850; EC 7.2.2.10]
* ATP2B3 (102529013): LOW QUALITY PROTEIN: plasma membrane calcium-transporting ATPase 3 [K05850; EC 7.2.2.10]
* ATP2B4 (102536572): plasma membrane calcium-transporting ATPase 4 isoform X1 [K05850; EC 7.2.2.10]
* ATP2B2 (102542706): plasma membrane calcium-transporting ATPase 2 [K05850; EC 7.2.2.10]
* PLCB1 (102529315): 1-phosphatidylinositol 4,5-bisphosphate phosphodiesterase beta-1 isoform X1 [K05858; EC 3.1.4.11]
* PLCB4 (102529761): 1-phosphatidylinositol 4,5-bisphosphate phosphodiesterase beta-4 isoform X2 [K05858; EC 3.1.4.11]
* PLCB2 (102531845): 1-phosphatidylinositol 4,5-bisphosphate phosphodiesterase beta-2 [K05858; EC 3.1.4.11]
* PLCB3 (102538560): LOW QUALITY PROTEIN: 1-phosphatidylinositol 4,5-bisphosphate phosphodiesterase beta-3 [K05858; EC 3.1.4.11]
* PRKG1 (102528698): cGMP-dependent protein kinase 1 isoform X1 [K07376; EC 2.7.11.12]
* ADCY1 (102538400): LOW QUALITY PROTEIN: adenylate cyclase type 1 [K08041; EC 4.6.1.1]
* ADCY2 (102539698): adenylate cyclase type 2 isoform X1 [K08042; EC 4.6.1.1]
* ADCY3 (102536207): adenylate cyclase type 3 isoform X5 [K08043; EC 4.6.1.1]
* ADCY4 (102544207): adenylate cyclase type 4 [K08044; EC 4.6.1.1]
* ADCY5 (102534219): adenylate cyclase type 5 [K08045; EC 4.6.1.1]
* ADCY6 (102532587): adenylate cyclase type 6 isoform X1 [K08046; EC 4.6.1.1]
* ADCY7 (102529498): adenylate cyclase type 7 isoform X2 [K08047; EC 4.6.1.1]
* ADCY8 (102543885): adenylate cyclase type 8 isoform X1 [K08048; EC 4.6.1.1]
* ADCY9 (102535401): adenylate cyclase type 9 [K08049; EC 4.6.1.1]
* AQP5 (102540555): aquaporin-5 [K09867]
* SLC12A2 (102529528): solute carrier family 12 (sodium/potassium/chloride transporter), member 2 [K10951]
* GUCY1A2 (102534816): guanylate cyclase soluble subunit alpha-2 [K12318; EC 4.6.1.2]
* GUCY1A1 (102540518): guanylate cyclase soluble subunit alpha-1 isoform X1 [K12318; EC 4.6.1.2]
* 102533514: LOW QUALITY PROTEIN: guanylate cyclase soluble subunit beta-2-like [K12319; EC 4.6.1.2]
* GUCY1B1 (102540762): guanylate cyclase soluble subunit beta-1 [K12319; EC 4.6.1.2]
* LPO (102545107): lactoperoxidase isoform X1 [K12550; EC 1.11.1.7]
* NOS1 (102542069): nitric oxide synthase, brain isoform X1 [K13240; EC 1.14.13.39]
* VAMP2 (102531679): vesicle-associated membrane protein 2 [K13504]
* SLC4A2 (102529171): solute carrier family 4 (anion exchanger), member 2 [K13855]
* BEST2 (102543133): bestrophin-2 [K13879]
* MUC5AC (102527321): mucin-5 [K13908]
* MUC7 (116285080): mucin-7 [K13909]
* DMBT1 (102537295): deleted in malignant brain tumors 1 protein [K13912]
* 102545826: lysozyme C-like [K13915; EC 3.2.1.17]
* LYZ (116282708): lysozyme C [K13915; EC 3.2.1.17]
* BST1 (102538089): ADP-ribosyl cyclase/cyclic ADP-ribose hydrolase 2 [K18152; EC 3.2.2.6, 2.4.99.20]
* PRKG2 (102525406): cGMP-dependent protein kinase 2 [K19477; EC 2.7.11.12]
* PRKCB (102526158): protein kinase C beta type isoform X1 [K19662; EC 2.7.11.13]
* PRKCG (102542323): protein kinase C gamma type [K19663; EC 2.7.11.13]

This pathway is Salivary secretion - Vicugna pacos (alpaca).
KEGG pathway vpc04970
Class: Organismal Systems > Digestive system
